Organism: Beta vulgaris
Source: MapMan bin assignment (PLAZA 5.0)

Genes assigned to this bin (1):
- EL10Ac6g13669

MapMan bin: Protein homeostasis > ubiquitin-proteasome system > ubiquitin-fold protein deconjugation > SUMO deconjugation > protease (OTS)
Identifier: 19.2.3.2.3
Parent bin: Protein homeostasis > ubiquitin-proteasome system > ubiquitin-fold protein deconjugation > SUMO deconjugation
